methylglyoxal degradation I

Organism: Humulus lupulus
Source: HopCyc enzyme list, placed on PMN pathways by enzyme name (computationally predicted pathway/genome database)

Identifier: PWY-5386
Pathway class: Methylglyoxal Detoxification
Linked pathways: pyruvate -> pyruvate decarboxylation to acetyl CoA; methylglyoxal -> L-threonine degradation III (to methylglyoxal)
Evidence in the reference record: experimental

Summary (from the reference record of this pathway):
General Information: The glyoxalase system consists of two enzymes, lactoylglutathione lyase (glyoxalase I, EC 4.4.1.5) and hydroxyacylglutathione hydrolase (glyoxalase II, EC 3.1.2.6) that act coordinately to convert a variety of α-keto aldehydes into hydroxyacids in the presence of glutathione. Glyoxalase I, a Zn(II) or Ni(II) metalloprotein, is capable of forming (2-hydroxyacyl)-glutathione from a variety of α-ketoaldehydes in the presence of glutathione. These glutathione thiolesters are then hydrolyzed by glyoxalase II to form free hydroxyacids and simultaneously regenerate glutathione. The glyoxalase system has been found in all organisms studied to date; however, its exact role in the cell has still not been clearly defined. Although glyoxalase I and II can utilize a number of 2-oxoaldehydes, the primary physiological substrate of the glyoxalase system appears to be methylglyoxal (MG), a cytotoxic compound formed primarily as a byproduct of carbohydrate and lipid metabolism [PMID 2021650, 7213621, 8805566]. MG is both mutagenic and cytotoxic: it reacts with DNA to form modified guanylate residues and interstrand crosslinks; MG also reacts with proteins to form glycosylamine derivatives of arginine and lysine and hemithioacetals with cysteines. Therefore it has been postulated that one of the main roles of the glyoxalase system is the glutathione-based detoxification of MG.

Reactions in order:
1. methylglyoxal + glutathione => (R)-S-lactoylglutathione (EC 4.4.1.5; GLYOXI-RXN)
   enzyme: glyoxalase I, encoded by 005186F.G2, 006790F.G4, 001575F.G50, 002579F.G11, 001166F.G13, 000614F.G32, 001575F.G36, 001098F.G19, 001920F.G15, 003948F.G8, 000842F.G52, 009337F.G3, 002579F.G8, 000211F.G35
   follows step 2
2. (R)-S-lactoylglutathione + H2O => H+ + glutathione + (R)-lactate (EC 3.1.2.6; GLYOXII-RXN)
   enzyme: Hydroxyacylglutathione hydrolase, encoded by 005776F.G7, 001986F.G19, 000581F.G19, 001333F.G5
3. a ubiquinone + (R)-lactate [in] => a ubiquinol + pyruvate [in] (EC 1.1.5.12; DLACTDEHYDROGFAD-RXN; location: inner membrane (sensu Gram-negative Bacteria))
   enzyme: D-lactate dehydrogenase (quionone), encoded by 000547F.G8, 001078F.G24, 001078F.G23, 000547F.G4

Genes (22): 005186F.G2, 006790F.G4, 001575F.G50, 002579F.G11, 001166F.G13, 000614F.G32, 001575F.G36, 001098F.G19, 001920F.G15, 003948F.G8, 000842F.G52, 009337F.G3, 002579F.G8, 000211F.G35, 005776F.G7, 001986F.G19, 000581F.G19, 001333F.G5, 000547F.G8, 001078F.G24, 001078F.G23, 000547F.G4
